Cysteine and methionine metabolism - Anoxybacillus gonensis
KEGG pathway agn00270
Organism: Anoxybacillus gonensis (Prokaryotes > Bacteria > Bacilli > Anoxybacillus)
The steps and any description are KEGG's general ones. This genome's genes are matched to them by orthology.
Only part of this genome's gene assignments is listed here.
Class: Metabolism > Amino acid metabolism

## Methionine salvage pathway (module M00034, complete in this genome)
1) L-Methionine => S-Adenosyl-L-methionine. Orthophosphate + Diphosphate + S-Adenosyl-L-methionine <=> ATP + L-Methionine + H2O (R00177, EC 2.5.1.6). Catalysed by S-adenosylmethionine synthetase: AFK25_12090.
2) S-Adenosyl-L-methionine => S-Adenosylmethioninamine. S-Adenosyl-L-methionine + H+ <=> S-Adenosylmethioninamine + CO2 (R00178, EC 4.1.1.50). Catalysed by S-adenosylmethionine decarboxylase: AFK25_08585, AFK25_11560.
3) S-Adenosylmethioninamine => 5'-Methylthioadenosine. S-Adenosylmethioninamine + Putrescine <=> 5'-Methylthioadenosine + Spermidine (R01920, EC 2.5.1.16). Catalysed by spermidine synthase: AFK25_07250, AFK25_14055.
4) 5'-Methylthioadenosine => 5-Methylthio-D-ribose. 5'-Methylthioadenosine + H2O <=> Adenine + 5-Methylthio-D-ribose (R01401, EC 3.2.2.9). Catalysed by adenosylhomocysteine nucleosidase: AFK25_10615.
5) 5-Methylthio-D-ribose => S-Methyl-5-thio-D-ribose 1-phosphate. ATP + 5-Methylthio-D-ribose <=> ADP + S-Methyl-5-thio-D-ribose 1-phosphate (R04143, EC 2.7.1.100). Catalysed by 5-methylthioribose kinase: mtnK (AFK25_04385).
* Alternative to steps 4-5: 5'-Methylthioadenosine => S-Methyl-5-thio-D-ribose 1-phosphate. 5'-Methylthioadenosine + Orthophosphate <=> Adenine + S-Methyl-5-thio-D-ribose 1-phosphate (R01402, EC 2.4.2.28). Catalysed by purine-nucleoside/S-methyl-5'-thioadenosine phosphorylase / adenosine deaminase: AFK25_05285.
6) S-Methyl-5-thio-D-ribose 1-phosphate <=> S-Methyl-5-thio-D-ribulose 1-phosphate (R04420, EC 5.3.1.23). Catalysed by methylthioribose-1-phosphate isomerase: mtnA (AFK25_04380).
7) S-Methyl-5-thio-D-ribulose 1-phosphate => 2,3-Diketo-5-methylthiopentyl-1-phosphate. S-Methyl-5-thio-D-ribulose 1-phosphate <=> 2,3-Diketo-5-methylthiopentyl-1-phosphate + H2O (R07392, EC 4.2.1.109). Catalysed by methylthioribulose-1-phosphate dehydratase: mtnB (AFK25_04410).
8) 2,3-Diketo-5-methylthiopentyl-1-phosphate <=> 2-Hydroxy-3-keto-5-methylthiopentenyl-1-phosphate (R07393, EC 5.3.2.5). Catalysed by 2,3-diketo-5-methylthiopentyl-1-phosphate enolase: mtnW (AFK25_04400).
9) 2-Hydroxy-3-keto-5-methylthiopentenyl-1-phosphate => 1,2-Dihydroxy-5-(methylthio)pent-1-en-3-one. 2-Hydroxy-3-keto-5-methylthiopentenyl-1-phosphate + H2O <=> 1,2-Dihydroxy-5-(methylthio)pent-1-en-3-one + Orthophosphate (R07394, EC 3.1.3.87). Catalysed by 2-hydroxy-3-keto-5-methylthiopentenyl-1-phosphate phosphatase: mtnX (AFK25_04405), AFK25_06620.
10) 1,2-Dihydroxy-5-(methylthio)pent-1-en-3-one => 4-Methylthio-2-oxobutanoic acid. 1,2-Dihydroxy-5-(methylthio)pent-1-en-3-one + Oxygen <=> 4-Methylthio-2-oxobutanoic acid + Formate (R07364, EC 1.13.11.54). Catalysed by 1,2-dihydroxy-3-keto-5-methylthiopentene dioxygenase: AFK25_04415.
11) 4-Methylthio-2-oxobutanoic acid <=> L-Methionine. L-Glutamine + 4-Methylthio-2-oxobutanoic acid <=> 2-Oxoglutaramate + L-Methionine (R12507, EC 2.6.1.117). Catalysed by L-glutamine---4-(methylsulfanyl)-2-oxobutanoate aminotransferase: AFK25_04395.

## Methionine biosynthesis, aspartate => homoserine => methionine (module M00017, complete in this genome)
1) L-Aspartate => 4-Phospho-L-aspartate. ATP + L-Aspartate <=> ADP + 4-Phospho-L-aspartate (R00480, EC 2.7.2.4). Catalysed by aspartate kinase: AFK25_05955, AFK25_13560.
2) 4-Phospho-L-aspartate => L-Aspartate 4-semialdehyde. L-Aspartate 4-semialdehyde + Orthophosphate + NADP+ <=> 4-Phospho-L-aspartate + NADPH + H+ (R02291, EC 1.2.1.11). Catalysed by aspartate-semialdehyde dehydrogenase: AFK25_05950.
3) L-Aspartate 4-semialdehyde <=> L-Homoserine. L-Homoserine + NAD+ <=> L-Aspartate 4-semialdehyde + NADH + H+ (R01773, EC 1.1.1.3). Catalysed by homoserine dehydrogenase: AFK25_12625. Alternatively: L-Homoserine + NADP+ <=> L-Aspartate 4-semialdehyde + NADPH + H+ (R01775, EC 1.1.1.3). Catalysed by homoserine dehydrogenase: AFK25_12625.
4) L-Homoserine <=> O-Succinyl-L-homoserine. Succinyl-CoA + L-Homoserine <=> CoA + O-Succinyl-L-homoserine (R01777, EC 2.3.1.46). Catalysed by homoserine O-succinyltransferase/O-acetyltransferase: AFK25_07070.
5) O-Succinyl-L-homoserine => L-Cystathionine. O-Succinyl-L-homoserine + L-Cysteine <=> L-Cystathionine + Succinate (R03260, EC 2.5.1.48). Catalysed by cystathionine gamma-synthase: AFK25_03760.
6) From the product of step 3: L-Homoserine => O-Phospho-L-homoserine. ATP + L-Homoserine <=> ADP + O-Phospho-L-homoserine (R01771, EC 2.7.1.39). Catalysed by homoserine kinase: AFK25_12615.
7) O-Phospho-L-homoserine => L-Cystathionine. Reaction R13363.
8) L-Cystathionine => L-Homocysteine. L-Cystathionine + H2O <=> L-Homocysteine + Ammonia + Pyruvate (R01286, EC 4.4.1.13). Catalysed by cysteine-S-conjugate beta-lyase: AFK25_03765.
9) L-Homocysteine => L-Methionine. 5-Methyltetrahydrofolate + L-Homocysteine <=> Tetrahydrofolate + L-Methionine (R00946, EC 2.1.1.13). Catalysed by 5-methyltetrahydrofolate--homocysteine methyltransferase: AFK25_03310; methionine synthase / methylenetetrahydrofolate reductase (NADH): AFK25_03315.

## Cysteine biosynthesis, methionine => cysteine (module M00609, complete in this genome)
1) L-Methionine => S-Adenosyl-L-methionine. Reaction R00177 (AFK25_12090), as in step 1 of module M00034.
2) S-Adenosyl-L-methionine <=> S-Adenosyl-L-homocysteine (R10404, EC 2.1.1.-). Catalysed by putative AdoMet-dependent methyltransferase: AFK25_10620.
3) S-Adenosyl-L-homocysteine => S-Ribosyl-L-homocysteine. S-Adenosyl-L-homocysteine + H2O <=> S-Ribosyl-L-homocysteine + Adenine (R00194, EC 3.2.2.9). Catalysed by adenosylhomocysteine nucleosidase: AFK25_10615.
4) S-Ribosyl-L-homocysteine => L-Homocysteine. S-Ribosyl-L-homocysteine <=> (S)-4,5-Dihydroxypentane-2,3-dione + L-Homocysteine (R01291, EC 4.4.1.21). Catalysed by S-ribosylhomocysteine lyase: AFK25_12185.
5) L-Homocysteine => L-Cystathionine. O-Acetyl-L-serine + L-Homocysteine <=> L-Cystathionine + Acetate (R10305, EC 2.5.1.134). Catalysed by cystathionine beta-synthase (O-acetyl-L-serine): AFK25_10610.
6) L-Cystathionine <=> L-Cysteine. L-Cystathionine + H2O <=> L-Cysteine + Ammonia + 2-Oxobutanoate (R01001, EC 4.4.1.1). Catalysed by cystathionine gamma-lyase / homocysteine desulfhydrase: AFK25_10605.

## Cysteine biosynthesis, serine => cysteine (module M00021, complete in this genome)
1) L-Serine <=> O-Acetyl-L-serine. L-Serine + Acetyl-CoA <=> O-Acetyl-L-serine + CoA (R00586, EC 2.3.1.30). Catalysed by serine O-acetyltransferase: AFK25_00495.
2) O-Acetyl-L-serine + Hydrogen sulfide => L-Cysteine. O-Acetyl-L-serine + Hydrogen sulfide <=> L-Cysteine + Acetate (R00897, EC 2.5.1.47). Catalysed by cysteine synthase: AFK25_00390, AFK25_06685.

## Further reactions
* Methanethiol => L-Methionine. O-Acetyl-L-homoserine + Methanethiol <=> L-Methionine + Acetate (R00651, EC 2.5.1.49). Catalysed by O-acetylhomoserine (thiol)-lyase: AFK25_12765.
* 1,2-Dihydroxy-5-(methylthio)pent-1-en-3-one => 3-(Methylthio)propanoate. 1,2-Dihydroxy-5-(methylthio)pent-1-en-3-one + Oxygen <=> 3-(Methylthio)propanoate + Formate + CO (R07363, EC 1.13.11.53). Catalysed by 1,2-dihydroxy-3-keto-5-methylthiopentene dioxygenase: AFK25_04415.
* L-Homoserine => O-Acetyl-L-homoserine. Acetyl-CoA + L-Homoserine <=> CoA + O-Acetyl-L-homoserine (R01776, EC 2.3.1.31). Catalysed by homoserine O-succinyltransferase/O-acetyltransferase: AFK25_07070.
* O-Acetyl-L-homoserine => L-Homocysteine. O-Acetyl-L-homoserine + Hydrogen sulfide <=> L-Homocysteine + Acetate (R01287, EC 2.5.1.49). Catalysed by O-acetylhomoserine (thiol)-lyase: AFK25_12765.
* O-Acetyl-L-homoserine => L-Homocysteine. O-Acetyl-L-homoserine + Thiosulfate + Thioredoxin + H+ <=> L-Homocysteine + Sulfite + Thioredoxin disulfide + Acetate (R02026). Catalysed by cystathionine gamma-synthase: AFK25_03760; O-acetylhomoserine (thiol)-lyase: AFK25_12765.
* O-Acetyl-L-homoserine => L-Cystathionine. O-Acetyl-L-homoserine + L-Cysteine <=> L-Cystathionine + Acetate (R03217, EC 2.5.1.48). Catalysed by cystathionine gamma-synthase: AFK25_03760.
* O-Succinyl-L-homoserine => 2-Oxobutanoate. O-Succinyl-L-homoserine + H2O <=> 2-Oxobutanoate + Succinate + Ammonia (R00999, EC 2.5.1.48). Catalysed by cystathionine gamma-synthase: AFK25_03760.
* 2-Oxobutanoate <=> (S)-2-Aminobutanoate. (S)-2-Aminobutanoate + 2-Oxoglutarate <=> 2-Oxobutanoate + L-Glutamate (R10991, EC 2.6.1.42). Catalysed by branched-chain amino acid aminotransferase: AFK25_11195.
* O-Succinyl-L-homoserine => L-Homocysteine. O-Succinyl-L-homoserine + Hydrogen sulfide <=> L-Homocysteine + Succinate (R01288, EC 2.5.1.48). Catalysed by cystathionine gamma-synthase: AFK25_03760.
* L-Cysteine <=> Pyruvate. L-Cysteine + H2O <=> Hydrogen sulfide + Pyruvate + Ammonia (R00782, EC 4.4.1.1, 4.4.1.13). Catalysed by cysteine-S-conjugate beta-lyase: AFK25_03765; cystathionine gamma-lyase / homocysteine desulfhydrase: AFK25_10605.
* 3-Sulfino-L-alanine => 3-Sulfinylpyruvate. 3-Sulfino-L-alanine + 2-Oxoglutarate <=> 3-Sulfinylpyruvate + L-Glutamate (R02619, EC 2.6.1.1). Catalysed by aspartate aminotransferase: AFK25_08750.
* Mercaptopyruvate => 3-Mercaptolactate. 3-Mercaptolactate + NAD+ <=> Mercaptopyruvate + NADH + H+ (R03104, EC 1.1.1.27). Catalysed by L-lactate dehydrogenase: AFK25_10110.
* L-Cysteine <=> Mercaptopyruvate. L-Cysteine + 2-Oxoglutarate <=> Mercaptopyruvate + Glutamate (R00896, EC 2.6.1.1). Catalysed by aspartate aminotransferase: AFK25_08750.
* L-Cysteate <=> 3-Sulfopyruvate. L-Cysteate + 2-Oxoglutarate <=> 3-Sulfopyruvate + L-Glutamate (R02433, EC 2.6.1.1). Catalysed by aspartate aminotransferase: AFK25_08750.
* L-Cystine => Thiocysteine. L-Cystine + H2O <=> Pyruvate + Ammonia + Thiocysteine (R02408, EC 4.4.1.1, 4.4.1.13). Catalysed by cysteine-S-conjugate beta-lyase: AFK25_03765; cystathionine gamma-lyase / homocysteine desulfhydrase: AFK25_10605.
* L-Serine => Dehydroalanine. L-Serine <=> Dehydroalanine + H2O (R00590, EC 4.3.1.17). Catalysed by L-serine dehydratase: AFK25_05485, AFK25_05490.
* O-Phospho-L-serine <=> 3-Phosphonooxypyruvate. O-Phospho-L-serine + 2-Oxoglutarate <=> 3-Phosphonooxypyruvate + L-Glutamate (R04173, EC 2.6.1.52). Catalysed by phosphoserine aminotransferase: AFK25_02805.
* 3-Phosphonooxypyruvate <=> 3-Phospho-D-glycerate. 3-Phospho-D-glycerate + NAD+ <=> 3-Phosphonooxypyruvate + NADH + H+ (R01513, EC 1.1.1.95). Catalysed by D-3-phosphoglycerate dehydrogenase / 2-oxoglutarate reductase: AFK25_09145.
* O-Phospho-L-serine => L-Cysteine. O-Phospho-L-serine + Hydrogen sulfide <=> L-Cysteine + Orthophosphate (R07274, EC 2.5.1.47). Catalysed by cysteine synthase: AFK25_00390, AFK25_06685.
* L-Methionine S-oxide => L-Methionine. L-Methionine + Thioredoxin disulfide + H2O <=> L-Methionine S-oxide + Thioredoxin (R02025, EC 1.8.4.14). Catalysed by L-methionine (R)-S-oxide reductase: AFK25_11830.
* (2R)-3-Sulfolactate <=> 3-Sulfopyruvate. (2R)-3-Sulfolactate + NAD+ <=> 3-Sulfopyruvate + NADH + H+ (R07136, EC 1.1.1.37). Catalysed by malate dehydrogenase: AFK25_11605.

## Modules complete in this genome
* Cysteine biosynthesis, serine => cysteine (M00021)
* Methionine salvage pathway (M00034)
* Methionine biosynthesis, aspartate => homoserine => methionine (M00017)
* Cysteine biosynthesis, methionine => cysteine (M00609)
